Organism: Clostridium fallax. Proteins placed by automatic annotation (unreviewed entries).

Sub-pathway: L-tryptophan from chorismate
Step 5 of 5: tryptophan synthase (EC 4.2.1.20). Genes: SAMN05443638_1072 (A0A1M4V8D1)
  (1S,2R)-1-C-(indol-3-yl)glycerol 3-phosphate + L-serine = D-glyceraldehyde 3-phosphate + L-tryptophan + H2O [RHEA:10532]

Pathway: L-tryptophan biosynthesis (amino-acid biosynthesis) in Clostridium fallax.
